SIRT1 negatively regulates rRNA expression

Organism: Rattus norvegicus
Source: Reactome R-RNO-427359; GO: rDNA heterochromatin formation (GO:0000183)

Inferred computationally, by protein orthology, from the curated human pathway; names of forms and residue numbers follow that pathway's proteins.

PMID: 19010308, 20023389, 18485871

Parent pathway: Negative epigenetic regulation of rRNA expression

Steps in order:

Step 1. Formation of energy-dependent Nucleolar Silencing Complex (eNoSC)
Chromatin (H3K9me2) + SIRT1 + SUV39H1 + RRP8 -> eNoSC
Takes place in: nucleoplasm
Where:
  Chromatin (H3K9me2) = complex of Nucleosome with H3K9me2, DNA
  Nucleosome with H3K9me2 = complex of 2 Hist1h4b (H4c2), 2 Histone H2A, 2 Histone H2B, 2 Histone H3 dimethylated at lysine-9
  Histone H2A = any of H2ab2, Homologues of HIST1H2AB, Hist1h2ai (H2ac10), histone H2A type4 (H2ac1), H2ac18, H2aj, H2az2, D3ZXP3
  Homologues of HIST1H2AB = any of A0A8I5ZYY0, HIST1H2AB (Hist1h2ai), H2ac4
  Histone H2B = any of H2bc4, Homologues of HIST3H2BB, H2bc1, A0A8I6A7P3, Hist1h2bq, A0A8I6AFW8, Homologues of HIST1H2BM, A0A8I6AGQ8
  Homologues of HIST3H2BB = any of Hist3h2ba, HIST3H2BB homologue M0RBQ5
  Homologues of HIST1H2BM = any of HIST1H2BM (H2bcl1), Hist1h2bq
  Histone H3 dimethylated at lysine-9 = any of Me2K10-HIST1H3A (H3c10), Me2K10-HIST2H3A homologue D3ZJ08, Me2K-10-H3F3A (H3f3b)
  Me2K10-HIST1H3A (H3c10): with N6,N6-dimethyl-L-lysine at 10
  Me2K10-HIST2H3A homologue D3ZJ08: with N6,N6-dimethyl-L-lysine at 10
  Me2K-10-H3F3A (H3f3b): with N6,N6-dimethyl-L-lysine at 10
  eNoSC = complex of Chromatin (H3K9me2), SIRT1, SUV39H1, RRP8
PMID: 23897426, 18485871
Followed by: step 2

Step 2. eNoSC deacetylates histone H3
NAD + Chromatin with acetylated H3 -> 2'-O-acetyl-ADP-ribose + Chromatin + NAM
Takes place in: nucleoplasm
Catalyst: eNoSC, histone deacetylase activity (active unit: SIRT1) (EC 3.5.1.98)
Where:
  Chromatin with acetylated H3 = complex of Nucleosome (H3K9ac, H3K14ac), DNA
  Nucleosome (H3K9ac, H3K14ac) = complex of 2 Hist1h4b (H4c2), 2 Histone H2A, 2 Histone H3 (H3K9ac, H3K14ac), 2 Histone H2B
  Histone H3 (H3K9ac, H3K14ac) = any of 2xAcK-HIST1H3A (H3c10), 2xAcK-HIST2H3A homologue D3ZJ08, 2xAcK-H3F3A (H3f3b)
  2xAcK-HIST1H3A (H3c10): with N6-acetyl-L-lysine at 10, N6-acetyl-L-lysine at 15
  2xAcK-HIST2H3A homologue D3ZJ08: with N6-acetyl-L-lysine at 10, N6-acetyl-L-lysine at 15
  2xAcK-H3F3A (H3f3b): with N6-acetyl-L-lysine at 10, N6-acetyl-L-lysine at 15
  2'-O-acetyl-ADP-ribose = 2''-O-acetyl-ADP-D-ribose(2-)
  Chromatin = complex of Nucleosome, DNA
  Nucleosome = complex of 2 Hist1h4b (H4c2), 2 Histone H2A, 2 Histone H2B, 2 Histone H3
  Histone H3 = any of histone H3.1 (H3c10), HIST2H3A homologue D3ZJ08, H3-3b (H3f3b)
  NAM = nicotinamide
PMID: 15469825, 18485871
Followed by: step 3

Step 3. eNoSC dimethylates histone H3 at lysine-9
2 SAM + Chromatin -> Chromatin (H3K9me2) + 2 SAH
Takes place in: nucleoplasm
Catalyst: eNoSC, histone H3K9 methyltransferase activity (active unit: SUV39H1)
Where:
  SAM = S-adenosyl-L-methionine zwitterion
  SAH = S-adenosyl-L-homocysteine zwitterion
PMID: 18485871

Genes (26): A0A8I5ZYY0, A0A8I6A7P3, A0A8I6AFW8, A0A8I6AGQ8, D3ZJ08, D3ZXP3, H2ab2, H2ac1, H2ac10, H2ac18, H2ac4, H2aj, H2az2, H2bc1, H2bc4, H2bcl1, H3c10, H3f3b, H4c2, Hist1h2ai, Hist1h2bq, Hist3h2ba, M0RBQ5, Rrp8, Sirt1, Suv39h1